Succinyl-CoA degradation in Lodderomyces parapsilosis CDC317

Class: Ketone metabolism. Proteins placed by automatic annotation (unreviewed entries).

Sub-pathway: acetoacetyl-CoA from succinyl-CoA
Step 1 of 1: 3-oxoacid CoA-transferase (EC 2.8.3.5). Genes: OSC1 (CPAR2_406450, G8BJM6)
  a 3-oxo acid + succinyl-CoA = a 3-oxoacyl-CoA + succinate [RHEA:24564]
